MapMan bin: Solute transport > carrier-mediated transport > MFS superfamily > DHA-1 family > phosphate transporter (PHT5)
Species: Oryza sativa Kitaake
Database: MapMan bin assignment (PLAZA 5.0)
Identifier: 24.2.2.2.3
Parent bin: Solute transport > carrier-mediated transport > MFS superfamily > DHA-1 family

Genes assigned to this bin (5):
OsKitaake09g169050, OsKitaake02g286400, OsKitaake09g169200, OsKitaake06g019000, OsKitaake04g231800
